superpathway of pyrimidine nucleobases salvage

Organism: Streptococcus thermophilus CBC-S77
Source: Streptococcus_thermophilus_CBC_S77_PGDB PathoLogic 1.0 (computationally predicted pathway/genome database)

Identifier: PWY-7208
Pathway class: Pyrimidine Nucleotide Salvage
Sub-pathways: pyrimidine nucleobases salvage I; UTP and CTP de novo biosynthesis
Evidence: computational

Reactions in order:
[pyrimidine nucleobases salvage I]
1. 5-phospho-α-D-ribose 1-diphosphate + uracil => diphosphate + UMP (EC 2.4.2.9; URACIL-PRIBOSYLTRANS-RXN)
   enzyme: Uracil phosphoribosyltransferase, encoded by upp (NDNNOAAD_01376)
[UTP and CTP de novo biosynthesis]
2. ATP + UMP => ADP + UDP (EC 2.7.4.22, 2.7.4.14; RXN-12002)
   enzyme: Uridylate kinase, encoded by pyrH (NDNNOAAD_00513)
3. ATP + UDP => ADP + UTP (EC 2.7.4.6; UDPKIN-RXN)
   enzyme: Nucleoside diphosphate kinase, encoded by ndk (NDNNOAAD_00910)
4. ATP + UTP + L-glutamine + H2O => 2 H+ + ADP + phosphate + CTP + L-glutamate (EC 6.3.4.2; CTPSYN-RXN)
   enzyme: CTP synthase, encoded by pyrG (NDNNOAAD_00724)

Genes (4): upp, pyrH, ndk, pyrG
